MapMan bin: Amino acid metabolism > biosynthesis > shikimate family > shikimate pathway > 3-dehydroquinate dehydratase and shikimate dehydrogenase
Species: Chondrus crispus
Database: MapMan bin assignment (Mercator4 X4, Ensembl Plants 39)
Identifier: 4.1.5.1.3
Parent bin: Amino acid metabolism > biosynthesis > shikimate family > shikimate pathway

Genes assigned to this bin (1):
- CHC_T00007254001 (hypothetical protein)
